Organism: Beta vulgaris subsp. vulgaris
Source: SugarbeetCyc enzyme list, placed on PMN pathways by enzyme name (computationally predicted pathway/genome database)

Steps:
1. UDP-α-D-glucose + coniferyl alcohol => H+ + coniferin + UDP (EC 2.4.1.111)
   enzyme: coniferyl alcohol glucosyltransferase, encoded by BV1_000490_URUD, BV9_216220_AMWC, BV_005070_JJST, BV2_036790_TINC, BV6_140440_RWDJ
   follows step 2
2. H2O + coniferin => coniferyl alcohol + D-glucopyranose (EC 3.2.1.126)
   no enzyme is linked to this step in the database

Genes (5): BV1_000490_URUD, BV9_216220_AMWC, BV_005070_JJST, BV2_036790_TINC, BV6_140440_RWDJ

This is the pathway coniferin metabolism

Identifier: PWY-116
Pathway class: Lignin Biosynthesis; Phenylpropanoid Derivative Degradation
Evidence in the reference record: experimental
References: PMID 11042211, 10973093, 5593877, 4731963, 11430981, 15907484, 11960740, 14503002, 10430877, 14709025, 15986215, 7765617, 7724669, 10412914, 27355, 10853, 6210530, 15144378

Summary (from the reference record of this pathway):
General background: Glucosyltransferases as one subclass of glycosyltransferases are involved in the glucosylation of a broad variety of secondary plant metabolites, amongst them monolignols involved in the metabolic sequence of lignin biosynthesis. Modifying enzymes such as the multigene family of glucosyltransferases contribute to the plasticity of metabolism where corresponding products are either involved in a particular biosynthetic route or may act as gateways into different metabolic pathways [PMID 11042211] [PMID 10973093]. The presence and significance to lignification of glucosylated cinnamyl alcohols in the cambium of woody plants were emphasized several decades ago by Freudenberg [PMID 5593877]. Although glucosyltransferases in general may cover a broad substrate spectrum it has been demonstrated that certain glucosyltransferases exhibit a rather strict specificity towards their substrates [PMID 4731963] [PMID 11430981] [PMID 15907484]. Extensive research has revised the view about how the metabolic sequence for lignin formation proceeds in plants. It appears that the interconversion of lignin precursors may occur at varied points along the lignification pathway, along a preferred metabolic route, but most probably not at the phenylpropanoid acid stage [PMID 11960740] [PMID 14503002]. Furthermore, the ratio of guaiacyl to syringyl units can be modified at the level of CoA esters, cinnamyl aldehydes [PMID 10430877], cinnamyl alcohols [PMID 14709025] and monolignol glucosides. However, it is still a matter of debate whether and to what extent monomeric alcohol and aldehyde glucosides are involved in the in vivo lignin biosynthesis [PMID 11430981] [PMID 15986215] and more research is needed to address this issue. The CAGT activity obtained from seasonal harvests of cambium and developing xylem appeared synchronously with resumption of cambial cell-division activity and is, as its product coniferin, completely undetectable in dormant tissues. This link between cambial and enzymatic activity still remains to be demonstrated for the enzymatic counterpart of this pathway, the coniferin specific β-glucosidase [PMID 7765617] [PMID 7724669] [PMID 10412914] which liberates the aglycones and makes them available for the final assembly of lignin. The turnover of coniferin in pine seedlings has been measured with a half life in the order of 60 to 120 hr, but a quantitative correlation between coniferin turnover and lignification could not be established [PMID 27355]. Coniferin accumulation appears to be under hormonal control. The metabolization of exogenous coniferin in dependence on hormone supplements has been demonstrated in cell cultures of Pinus strobus cambium. A combination of auxin-cytokinin in the media quickly abolished exogenous applied coniferin whereas the control experiment (auxin and cytokinin alone) had no such effect. It was discussed that a defined ratio of auxin to cytokinin promotes coniferin hydrolysis as demonstrated in various plant tissues and that the varying ratio of this plant hormones throughout the cambial region may be the regulative principle for the observed spatial and temporal phenomenon of accumulation or disappearance of coniferin. Proof for the significance of exogenous and endogenous signals on the biosynthesis of phenylpropanoids and their derivatives is also the recently published accumulation of coniferin and syringin upon light induction in roots of Arabidopsis thaliana [PMID 15144378]. The reported coniferin accumulation is the result of a high-irradiance response (HIR) demonstrating the involvement of primary photoreceptors such as phytochrome and cryptochrome. About the pathway: The most prominent monolignol glucoside accumulating in a variety of plants is the 4-O-β-D-glucopyranoside of trans-coniferyl alcohol, i.e. coniferin. The enzyme catalyzing the formation of coniferin has been purified from different plant sources [PMID 10853] and appears to be most active in developing xylem of gymnosperms [PMID 6210530] [PMID 11430981]. The UDPG:coniferyl alcohol glucosyltransferase (CAGT) also glucosylates sinapyl alcohol with high efficiency in pine cambium and cell cultures of Forsythia and Rosa spec. [PMID 10853]. In addition, coniferyl and sinapyl aldehydes have been converted with comparable catalytic efficiency [PMID 6210530] [PMID 11430981] [PMID 10853] (monolignol glucosides biosynthesis). The coniferin specific β-glucosidase (and isomers thereof) was isolated from the differentiating xylem of pines and characterized with regard to biochemical and molecular features [PMID 7765617] [PMID 7724669] [PMID 10412914]. The β-glucosidase specifically acts on coniferin and syringin and has been shown to be exclusively localized to the differentiating xylem [PMID 7724669] supporting a potential role of the enzyme in the lignification process. The in vitro finding that coniferylaldehyde glucoside can be enzymatically derive from coniferin and that the aldehyde glucoside can be deglucosylated to yield coniferylaldehyde suggest an alternative pathway for coniferin to enter the monolignol biosynthetic route [PMID 15986215].
